One subsystem of AGORA2 Streptococcus intermedius ATCC 27335, a genome-scale metabolic model of Streptococcus intermedius ATCC 27335, version 2.01: 6 reactions and 2 genes.

1. Coproporphyrinogen Oxidase (O2 Required), EC 1.3.3.3
   Coproporphyrinogen III + 2 H+ + O2 => 2 CO2 + 2 H2O + Protoporphyrinogen IX  (cytosol)
   Genes: HMPREF1654_RS02495

2. Ferrochelatase, Cytosol
   Fe2+ + Protoporphyrin => 2 H+ + Protoheme  (cytosol)
   Genes: HMPREF1654_RS05550

3. glutamate-1-semialdehyde aminotransferase, EC 5.4.3.8
   L-Glutamate 1-semialdehyde <=> 5-Amino-4-oxopentanoate  (cytosol)

4. Porphobilinogen Synthase, EC 4.2.1.24
   2 5-Amino-4-oxopentanoate => 2 H2O + H+ + Porphobilinogen  (cytosol)

5. Hydroxymethylbilane Synthase, EC 2.5.1.61, 4.3.1.8
   H2O + 4 Porphobilinogen => Hydroxymethylbilane + 4 Ammonium  (cytosol)

6. Uroporphyrinogen-Iii Synthase, EC 4.2.1.75
   Hydroxymethylbilane => H2O + Uroporphyrinogen III  (cytosol)

Subsystem: Heme synthesis